Phenylalanine metabolism - Methanothermococcus jasoni
KEGG pathway meax00360
Organism: Methanothermococcus jasoni (Prokaryotes > Archaea > Methanobacteriota > Methanothermococcus)
Projected from a reference pathway through KEGG orthologs, so not all of it need apply to this organism.
Only part of this genome's gene assignments is listed here.
Class: Metabolism > Amino acid metabolism

Reactions:
  Phenylpyruvate <=> L-Phenylalanine. L-Phenylalanine + 2-Oxoglutarate <=> Phenylpyruvate + L-Glutamate (R00694, EC 2.6.1.9). Catalysed by histidinol-phosphate aminotransferase: hisC (Mjas_01075).
